Phytohormone action > signalling peptides > NCRP (non-cysteine-rich-peptide) category > CIF-peptide activity > TWS-precursor polypeptide (TWS1)
Oropetium thomaeum, MapMan bin assignment (PLAZA 5.0)

Identifier: 11.10.1.4.1
Parent bin: Phytohormone action > signalling peptides > NCRP (non-cysteine-rich-peptide) category > CIF-peptide activity

Genes assigned to this bin (1):
- Ot_Chr4_g00445
